L-serine biosynthesis in Vibrio viridaestus

Class: Amino-acid biosynthesis. Proteins placed by automatic annotation (unreviewed entries).

Sub-pathway: L-serine from 3-phospho-D-glycerate
Step 1 of 3: phosphoglycerate dehydrogenase (EC 1.1.1.95); 2-oxoglutarate reductase (EC 1.1.1.399). Genes: EES38_03890 (A0A3N9THL2)
  (2R)-3-phosphoglycerate + NAD(+) = 3-phosphooxypyruvate + NADH + H(+) [RHEA:12641]
  (R)-2-hydroxyglutarate + NAD(+) = 2-oxoglutarate + NADH + H(+) [RHEA:49612]
Step 2 of 3: phosphoserine transaminase (EC 2.6.1.52). Genes: serC (EES38_08890, A0A3N9U5M5)
  O-phospho-L-serine + 2-oxoglutarate = 3-phosphooxypyruvate + L-glutamate [RHEA:14329]
  4-(phosphooxy)-L-threonine + 2-oxoglutarate = (R)-3-hydroxy-2-oxo-4-phosphooxybutanoate + L-glutamate [RHEA:16573]
Step 3 of 3: phosphoserine phosphatase (EC 3.1.3.3). Genes: EES38_11905 (A0A3N9TGI7)
  O-phospho-D-serine + H2O = D-serine + phosphate [RHEA:24873]
  O-phospho-L-serine + H2O = L-serine + phosphate [RHEA:21208]
